Target: Dcbld1
Organism: Rattus norvegicus (translated from human by orthology)
Identifier: D3ZFM7

Regulation collected from pathway and interaction resources:
- Signalling regulators without a cited paper, each acts on Dcbld1: Abl1 [PhosphoSite]
- A0A0G2JSI8 regulates transcription of Dcbld1 [HTRIdb; PMID 20610535]
- Foxp3 regulates transcription of Dcbld1 [HTRIdb; PMID 20554955]